One subsystem of AGORA2 Clostridium symbiosum ATCC 14940, a genome-scale metabolic model of Clostridium symbiosum ATCC 14940, version 2.01: 15 reactions and 4 genes.

1. Chorismate pyruvate lyase, EC 4.1.3.40
   chorismate => 4-hydroxybenzoate + Pyruvate  (cytosol)
   MetaNetX MNXR1161

2. Hydroxybenzoate octaprenyltransferase, EC 2.5.1.39
   4-hydroxybenzoate + all-trans-Octaprenyl diphosphate => 3-Octaprenyl-4-hydroxybenzoate + Diphosphate  (cytosol)
   MetaNetX MNXR55621

3. Octaprenyl-hydroxybenzoate decarboxylase, EC 4.1.1.-
   3-Octaprenyl-4-hydroxybenzoate + H+ => 2-Octaprenylphenol + CO2  (cytosol)
   Genes: g.215864.CDS.3117 or g.215864.CDS.2950
   MetaNetX MNXR3978

4. 2-Octaprenylphenol hydroxylase (anaerobic)
   2-Octaprenylphenol + 2 ATP + 3 H2O + NAD+ => 2-Octaprenyl-6-hydroxyphenol + 2 ADP + 3 H+ + NADH + 2 phosphate  (cytosol)
   MetaNetX MNXR3981

5. 2-octaprenyl-6-hydroxyphenol methylase, EC 2.1.1.222, 2.1.1.64
   2-Octaprenyl-6-hydroxyphenol + S-Adenosyl-L-methionine => 2-Octaprenyl-6-methoxyphenol + S-Adenosyl-L-homocysteine + H+  (cytosol)
   MetaNetX MNXR3953

6. 2-octaprenyl-6-methoxyphenol hydroxylase (anaerobic), EC 1.14.13.-
   2-Octaprenyl-6-methoxyphenol + 2 ATP + 3 H2O + NAD+ => 2-Octaprenyl-6-methoxy-1,4-benzoquinol + 2 ADP + 3 H+ + NADH + 2 phosphate  (cytosol)

7. 2-Octaprenyl-6-methoxy-benzoquinol methylase, EC 2.1.1.201
   2-Octaprenyl-6-methoxy-1,4-benzoquinol + S-Adenosyl-L-methionine => 2-Octaprenyl-3-methyl-6-methoxy- 1,4-benzoquinol + S-Adenosyl-L-homocysteine + H+  (cytosol)
   MetaNetX MNXR69584

8. 2-Octaprenyl-3-methyl-6-methoxy-1,4-benzoquinol hydroxylase (anaerobic), EC 1.14.13.-
   2-Octaprenyl-3-methyl-6-methoxy- 1,4-benzoquinol + 2 ATP + 3 H2O + NAD+ => 2-Octaprenyl-3-methyl-5-hydroxy-6-methoxy-1,4-benzoquinol + 2 ADP + 3 H+ + NADH + 2 phosphate  (cytosol)
   MetaNetX MNXR69587

9. 3-Dimethylubiquinonol 3-methyltransferase, EC 2.1.1.64
   2-Octaprenyl-3-methyl-5-hydroxy-6-methoxy-1,4-benzoquinol + S-Adenosyl-L-methionine => S-Adenosyl-L-homocysteine + H+ + Ubiquinol-8  (cytosol)
   MetaNetX MNXR1632

10. S-adenosylmethione:2-demthylmenaquinone methyltransferase (menaquinone 7), reversed, EC 2.1.1.163
   S-Adenosyl-L-homocysteine + H+ + Menaquinone 7 => 2-Demethylmenaquinone 7 + S-Adenosyl-L-methionine  (cytosol)
   MetaNetX MNXR81103

11. 1,4-dihydroxy-2-naphthoate polyprenyltransferase, EC 2.5.1.74
   2-Demethylmenaquinone 7 + CO2 + NADH + Diphosphate => 1,4-Dihydroxy-2-naphthoate + all-trans-Heptaprenyl diphosphate + NAD+  (cytosol)
   MetaNetX MNXR79883

12. 1,4-dihydroxy-2-naphthoate octaprenyltransferase, EC 2.5.1.74
   1,4-Dihydroxy-2-naphthoate + H+ + all-trans-Octaprenyl diphosphate => 2-Demethylmenaquinol 8 + CO2 + Diphosphate  (cytosol)
   MetaNetX MNXR55224

13. S-adenosylmethione:2-demthylmenaquinone methyltransferase (menaquinone 8)
   2-Demethylmenaquinone 8 + S-Adenosyl-L-methionine <=> S-Adenosyl-L-homocysteine + H+ + Menaquinone 8  (cytosol)
   Genes: g.215864.CDS.2055
   MetaNetX MNXR68360

14. 2-heptaprenyl-1,4-naphthoquinone methyltransferase (EC 2.1.1.163), EC 2.1.1.-
   S-Adenosyl-L-methionine + Demethylphylloquinone <=> S-Adenosyl-L-homocysteine + H+ + phylloquinone  (cytosol)
   Genes: g.215864.CDS.2055
   MetaNetX MNXR74897

15. naphthoate synthase, EC 4.1.3.36
   O-Succinylbenzoyl-CoA => CoA + 1,4-Dihydroxy-2-naphthoate  (cytosol)
   Genes: g.215864.CDS.2869
   MetaNetX MNXR3857

Subsystem: Ubiquinone and other terpenoid-quinone biosynthesis